Galactose metabolism in Rhodocyclus tenuis

Class: Carbohydrate metabolism. Proteins placed by automatic annotation (unreviewed entries).

Member: UDP-glucose 4-epimerase (EC 5.1.3.2). Genes: GGD90_002289 (A0A840G6A8)
  UDP-alpha-D-glucose = UDP-alpha-D-galactose [RHEA:22168]
